ARHGAP45: predicted functional interactions
Reactome functional interaction network. Organism: Homo sapiens.

ARHGAP45 has a predicted functional interaction (classifier score) with GMIP (0.91), MAPK1 (0.89).